Organism: Blautia pseudococcoides. Proteins placed by automatic annotation (unreviewed entries).

Sub-pathway: prephenate from chorismate
Step 1 of 1: chorismate mutase (EC 5.4.99.5); prephenate dehydratase (EC 4.2.1.51). Genes: A4V09_04865 (A0A1C7I817)
  chorismate = prephenate [RHEA:13897]
  prephenate + H(+) = 3-phenylpyruvate + CO2 + H2O [RHEA:21648]

Pathway: prephenate biosynthesis (metabolic intermediate biosynthesis) in Blautia pseudococcoides.
